Organism: Lawsonella clevelandensis. Proteins placed by automatic annotation (unreviewed entries).

Sub-pathway: L-threonine from L-aspartate
Step 1 of 5: aspartate kinase (EC 2.7.2.4). Genes: ask (LC603019_01113, A0A0M4LZ33)
  L-aspartate + ATP = 4-phospho-L-aspartate + ADP [RHEA:23776]
Step 2 of 5: aspartate-semialdehyde dehydrogenase (EC 1.2.1.11). Genes: asd (LC603019_01114, A0A0M4MLL1)
  L-aspartate 4-semialdehyde + phosphate + NADP(+) = 4-phospho-L-aspartate + NADPH + H(+) [RHEA:24284]
Step 3 of 5: homoserine dehydrogenase (EC 1.1.1.3). Genes: hom (LC603019_00334, A0A0M4MKG4)
  L-homoserine + NAD(+) = L-aspartate 4-semialdehyde + NADH + H(+) [RHEA:15757]
  L-homoserine + NADP(+) = L-aspartate 4-semialdehyde + NADPH + H(+) [RHEA:15761]
Step 4 of 5: homoserine kinase (EC 2.7.1.39). Genes: thrB (LC603019_00333, A0A5E3ZVG4)
  L-homoserine + ATP = O-phospho-L-homoserine + ADP + H(+) [RHEA:13985]

Pathway: L-threonine biosynthesis (amino-acid biosynthesis) in Lawsonella clevelandensis.
